Organism: Zymomonas mobilis subsp. mobilis ZM4 = ATCC 31821. Proteins placed by automatic annotation (unreviewed entries).

Sub-pathway: L-isoleucine from 2-oxobutanoate
Step 1 of 4: acetolactate synthase (EC 2.2.1.6). Genes: ZMO1140 (Q5NNE6), ZMO1139 (Q5NNE7)
  2 pyruvate + H(+) = (2S)-2-acetolactate + CO2 [RHEA:25249]
Step 4 of 4: branched-chain-amino-acid transaminase (EC 2.6.1.42). Genes: ZMO0913 (Q5NP23)
  L-isoleucine + 2-oxoglutarate = (S)-3-methyl-2-oxopentanoate + L-glutamate [RHEA:24801]
  L-valine + 2-oxoglutarate = 3-methyl-2-oxobutanoate + L-glutamate [RHEA:24813]
  L-leucine + 2-oxoglutarate = 4-methyl-2-oxopentanoate + L-glutamate [RHEA:18321]

Pathway: L-isoleucine biosynthesis (amino-acid biosynthesis) in Zymomonas mobilis subsp. mobilis ZM4 = ATCC 31821.
